Organism: Callithrix jacchus

Receptors in cell-cell communication lists:
- DDR2: listed by ConnectomeDB2025; inferred from the human pair; PMID 9659900
- ENSCJAG00000019860: listed by ConnectomeDB2025; inferred from the human pair; PMID 9659900

Ligand: COL5A2